Organism: Roseivivax marinus. Proteins placed by automatic annotation (unreviewed entries).

Sub-pathway: L-glutamate 5-semialdehyde from L-glutamate
Step 1 of 2: glutamate 5-kinase (EC 2.7.2.11). Genes: proB (ATO8_07636, W4HM66)
  L-glutamate + ATP = L-glutamyl 5-phosphate + ADP [RHEA:14877]
Step 2 of 2: glutamate-5-semialdehyde dehydrogenase (EC 1.2.1.41). Genes: proA (ATO8_07641, W4HLT1)
  L-glutamate 5-semialdehyde + phosphate + NADP(+) = L-glutamyl 5-phosphate + NADPH + H(+) [RHEA:19541]

Sub-pathway: L-proline from L-glutamate 5-semialdehyde
Step 1 of 1: pyrroline-5-carboxylate reductase (EC 1.5.1.2). Genes: proC (ATO8_06676, W4HLS4)
  L-proline + NADP(+) = (S)-1-pyrroline-5-carboxylate + NADPH + 2 H(+) [RHEA:14109]
  L-proline + NAD(+) = (S)-1-pyrroline-5-carboxylate + NADH + 2 H(+) [RHEA:14105]

Pathway: L-proline biosynthesis (amino-acid biosynthesis) in Roseivivax marinus.
